Chorismate biosynthesis in Croceicoccus ponticola

Class: Metabolic intermediate biosynthesis. Proteins placed by automatic annotation (unreviewed entries).

Sub-pathway: chorismate from D-erythrose 4-phosphate and phosphoenolpyruvate
Step 2 of 7: 3-dehydroquinate synthase (EC 4.2.3.4). Genes: aroB (EKN06_13655, A0A437GUS2)
  7-phospho-2-dehydro-3-deoxy-D-arabino-heptonate = 3-dehydroquinate + phosphate [RHEA:21968]
Step 3 of 7: 3-dehydroquinate dehydratase (EC 4.2.1.10). Genes: aroQ (EKN06_00180, A0A437GZB7)
  3-dehydroquinate = 3-dehydroshikimate + H2O [RHEA:21096]
Step 4 of 7: shikimate dehydrogenase (NADP(+)) (EC 1.1.1.25). Genes: aroE (EKN06_07165, A0A437GYE7)
  shikimate + NADP(+) = 3-dehydroshikimate + NADPH + H(+) [RHEA:17737]
Step 5 of 7: shikimate kinase (EC 2.7.1.71). Genes: aroK (EKN06_13660, A0A437GUR4)
  shikimate + ATP = 3-phosphoshikimate + ADP + H(+) [RHEA:13121]
Step 6 of 7: 3-phosphoshikimate 1-carboxyvinyltransferase (EC 2.5.1.19). Genes: aroA (EKN06_01630, A0A437GZZ6)
  3-phosphoshikimate + phosphoenolpyruvate = 5-O-(1-carboxyvinyl)-3-phosphoshikimate + phosphate [RHEA:21256]
Step 7 of 7: chorismate synthase (EC 4.2.3.5). Genes: aroC (EKN06_08475, A0A437GXS0)
  5-O-(1-carboxyvinyl)-3-phosphoshikimate = chorismate + phosphate [RHEA:21020]
